One subsystem of Path2Models BMID000000141145, a genome-scale metabolic model of Tetrahymena thermophila (strain SB210): 3 reactions and 4 genes.
The model assigns no subsystems; reactions are grouped by the KEGG pathway of their KEGG reaction, so a group may be only a fragment of its pathway. Arrows are two-way because the pipeline did not curate directions.

1. cephalosporin C:oxygen oxidoreductase (deaminating), EC 1.4.3.3
   NH4(+) + hydrogen peroxide + (7R)-7-(5-carboxy-5-oxopentanamido)cephalosporanate(2-) <-> cephalosporin C(1-) + H2O + dioxygen  (intracellular)
   Genes: TTHERM_00633280 or TTHERM_00787140

2. Penicillin amidohydrolase, EC 3.5.1.11
   H2O + penicillin <-> 6-aminopenicillanic acid zwitterion + fatty acid anion  (intracellular)
   Genes: TTHERM_00898180

3. Penicillin hydrolase, EC 3.5.2.6
   H2O + penicillin <-> penicilloic acid  (intracellular)
   Genes: TTHERM_00170490

Subsystem: Penicillin and cephalosporin biosynthesis